L-isoleucine biosynthesis in Chromobacterium alticapitis

Class: Amino-acid biosynthesis. Proteins placed by automatic annotation (unreviewed entries).

Sub-pathway: 2-oxobutanoate from L-threonine
Step 1 of 1: threonine ammonia-lyase (EC 4.3.1.19). Genes: ilvA (C2I19_03860, A0A2S5DJQ4)
  L-threonine = 2-oxobutanoate + NH4(+) [RHEA:22108]

Sub-pathway: L-isoleucine from 2-oxobutanoate
Step 1 of 4: acetolactate synthase (EC 2.2.1.6). Genes: ilvB (C2I19_00780, A0A2S5DLJ2), C2I19_00785 (A0A2S5DLK8)
  2 pyruvate + H(+) = (2S)-2-acetolactate + CO2 [RHEA:25249]
Step 2 of 4: ketol-acid reductoisomerase (NADP(+)) (EC 1.1.1.86); ketol-acid reductoisomerase [NAD(P)(+)] (EC 1.1.1.383). Genes: ilvC (C2I19_00790, A0A2S5DLK9)
  (2R)-2,3-dihydroxy-3-methylbutanoate + NADP(+) = (2S)-2-acetolactate + NADPH + H(+) [RHEA:22068]
  (2R,3R)-2,3-dihydroxy-3-methylpentanoate + NADP(+) = (S)-2-ethyl-2-hydroxy-3-oxobutanoate + NADPH + H(+) [RHEA:13493]
Step 3 of 4: dihydroxy-acid dehydratase (EC 4.2.1.9). Genes: ilvD (C2I19_21210, A0A2S5DAP9)
  (2R,3R)-2,3-dihydroxy-3-methylpentanoate = (S)-3-methyl-2-oxopentanoate + H2O [RHEA:27694]
  (2R)-2,3-dihydroxy-3-methylbutanoate = 3-methyl-2-oxobutanoate + H2O [RHEA:24809]
Step 4 of 4: branched-chain-amino-acid transaminase (EC 2.6.1.42). Genes: ilvE (C2I19_06080, A0A2S5DIY4)
  L-valine + 2-oxoglutarate = 3-methyl-2-oxobutanoate + L-glutamate [RHEA:24813]
  L-leucine + 2-oxoglutarate = 4-methyl-2-oxopentanoate + L-glutamate [RHEA:18321]
  L-isoleucine + 2-oxoglutarate = (S)-3-methyl-2-oxopentanoate + L-glutamate [RHEA:24801]
